RNA biosynthesis > RNA polymerase II-dependent transcription > transcription elongation > PAF1C transcription initiation and elongation complex > component VIP4/LEO1
Brassica rapa, MapMan bin assignment (PLAZA 5.0)

Identifier: 15.3.5.1.2
Parent bin: RNA biosynthesis > RNA polymerase II-dependent transcription > transcription elongation > PAF1C transcription initiation and elongation complex

Genes assigned to this bin (1):
- BraA09t36373Z
